Organism: Billgrantia endophytica. Proteins placed by automatic annotation (unreviewed entries).

Member: molybdopterin synthase (EC 2.8.1.12). Genes: C1H69_23130 (A0A2N7TUK2)
  2 [molybdopterin-synthase sulfur-carrier protein]-C-terminal-Gly-aminoethanethioate + cyclic pyranopterin phosphate + H2O = molybdopterin + 2 [molybdopterin-synthase sulfur-carrier protein]-C-terminal Gly-Gly + 2 H(+) [RHEA:26333]
Member: molybdopterin molybdotransferase (EC 2.10.1.1). Genes: C1H69_23140 (A0A2N7TUG2), C1H69_02295 (A0A2N7UAB0), C1H69_02565 (A0A2N7UAI7)
  adenylyl-molybdopterin + molybdate = Mo-molybdopterin + AMP + H(+) [RHEA:35047]
Member: GTP 3',8-cyclase (EC 4.1.99.22). Genes: moaA (C1H69_23125, A0A2N7TUH1), moaA (C1H69_02280, A0A2N7UAD3)
  GTP + AH2 + S-adenosyl-L-methionine = (8S)-3',8-cyclo-7,8-dihydroguanosine 5'-triphosphate + 5'-deoxyadenosine + L-methionine + A + H(+) [RHEA:49576]
Member: cyclic pyranopterin monophosphate synthase (EC 4.6.1.17). Genes: moaC (C1H69_23135, A0A2N7TUG3)
  (8S)-3',8-cyclo-7,8-dihydroguanosine 5'-triphosphate = cyclic pyranopterin phosphate + diphosphate [RHEA:49580]
Other members. Genes: moaB (C1H69_09170, A0A2N7U5B1), moaB (C1H69_02300, A0A2N7UAF5)

Pathway: molybdopterin biosynthesis (cofactor biosynthesis) in Billgrantia endophytica.
